Polypeptide chain elongation in Spelaeicoccus albus

Class: Protein biosynthesis. Proteins placed by automatic annotation (unreviewed entries).

Other members. Genes: efp (BJY26_002919, A0A7Z0IIL0)
